Organism: Gossypium hirsutum
Source: MapMan bin assignment (PLAZA 5.0)

Genes assigned to this bin (4):
Gohir.A07G073600, Gohir.A12G191000, Gohir.D07G078300, Gohir.D12G193100

MapMan bin: Cell cycle organisation > DNA replication > telomere replication > telomerase ribonucleoprotein complex > associated component POT
Identifier: 13.2.5.1.2
Parent bin: Cell cycle organisation > DNA replication > telomere replication > telomerase ribonucleoprotein complex
